Organism: Pasteurella dagmatis ATCC 43325. Proteins placed by automatic annotation (unreviewed entries).

Other members. Genes: lspA (HMPREF0621_0560, C9PNI6)

Pathway: lipoprotein biosynthesis (signal peptide cleavage) (protein modification) in Pasteurella dagmatis ATCC 43325.
